Nitrogen metabolism in unclassified Ruminococcaceae (metagenomic species pangenome msp_0624)
Subsystem of Gut microbiome atlas model msp_0624, a genome-scale metabolic model of unclassified Ruminococcaceae (metagenomic species pangenome msp_0624). It holds 3 reactions.
The model file names no subsystems; reactions are grouped by the subsystem or pathway that their identifiers have in BiGG, VMH, KEGG or MetaCyc, so a group may be only a fragment of its pathway.

1. Ammonia:(acceptor) oxidoreductase (rxn00109), EC 1.7.1.10, 1.7.99.1
   NADH + 2 H+ + Hydroxylamine => H2O + NAD + NH3  (cytosol)

2. Nitrile aminohydrolase (rxn00388), EC 3.5.5.1, 3.5.5.2, 3.5.5.5, 3.5.5.7
   2 H2O + R-CN <=> NH3 + Carboxylic acid  (cytosol)

3. ATP:carbamate phosphotransferase (rxn01016), EC 2.7.2.2
   ADP + Carbamoylphosphate => ATP + H+ + Carbamate  (cytosol)